Organism: Leptospira neocaledonica. Proteins placed by automatic annotation (unreviewed entries).

Sub-pathway: phenylpyruvate from prephenate
Step 1 of 1: prephenate dehydratase (EC 4.2.1.51); chorismate mutase (EC 5.4.99.5). Genes: pheA (CH365_10680, A0A2M9ZYQ1)
  prephenate + H(+) = 3-phenylpyruvate + CO2 + H2O [RHEA:21648]
  chorismate = prephenate [RHEA:13897]

Pathway: L-phenylalanine biosynthesis (amino-acid biosynthesis) in Leptospira neocaledonica.
